Actmap
Organism: Mus musculus (translated from human by orthology)
Identifier: J3QPC3
Protein name: Actin maturation protease

Regulation collected from pathway and interaction resources:
1. E2f4 (Transcription factor E2F4) regulates transcription of Actmap [HTRIdb; PMID 17531812]